UDP-alpha-D-glucuronate biosynthesis in Helicobacter fennelliae MRY12-0050

Class: Nucleotide-sugar biosynthesis. Proteins placed by automatic annotation (unreviewed entries).

Sub-pathway: UDP-alpha-D-glucuronate from UDP-alpha-D-glucose
Step 1 of 1: UDP-glucose 6-dehydrogenase (EC 1.1.1.22). Genes: HFN_1913 (T1CWQ9), HFN_1679 (T1CYQ0)
  UDP-alpha-D-glucose + 2 NAD(+) + H2O = UDP-alpha-D-glucuronate + 2 NADH + 3 H(+) [RHEA:23596]
